A KEGG organism pathway
Organism: Desulfurivibrio alkaliphilus (Prokaryotes > Bacteria > Thermodesulfobacteriota > Desulfurivibrio)
Projected from a reference pathway through KEGG orthologs, so not all of it need apply to this organism.

## Genes
- DaAHT2_0743: uracil-DNA glycosylase [K03648; EC 3.2.2.27]
- DaAHT2_1602: formamidopyrimidine-DNA glycosylase [K10563; EC 3.2.2.23, 4.2.99.18]
- DaAHT2_1503: exodeoxyribonuclease III Xth [K01142; EC 3.1.11.2]
- DaAHT2_1226: apurinic endonuclease Apn1 [K01151; EC 3.1.21.2]
- DaAHT2_1946: DNA polymerase I [K02335; EC 2.7.7.7]
- DaAHT2_0800: single-stranded-DNA-specific exonuclease RecJ [K07462; EC 3.1.-.-]
- DaAHT2_2447: DNA ligase, NAD-dependent [K01972; EC 6.5.1.2]

Name of this pathway: Base excision repair - Desulfurivibrio alkaliphilus
KEGG pathway dak03410
Class: Genetic Information Processing > Replication and repair
